L-proline biosynthesis in Streptococcus ferus

Class: Amino-acid biosynthesis. Proteins placed by automatic annotation (unreviewed entries).

Sub-pathway: L-glutamate 5-semialdehyde from L-glutamate
Step 1 of 2: glutamate 5-kinase (EC 2.7.2.11). Genes: proB (NCTC12278_00414, A0A2X3VJ50)
  L-glutamate + ATP = L-glutamyl 5-phosphate + ADP [RHEA:14877]
Step 2 of 2: glutamate-5-semialdehyde dehydrogenase (EC 1.2.1.41). Genes: proA (NCTC12278_00415, A0A2X3VWD5)
  L-glutamate 5-semialdehyde + phosphate + NADP(+) = L-glutamyl 5-phosphate + NADPH + H(+) [RHEA:19541]

Sub-pathway: L-proline from L-glutamate 5-semialdehyde
Step 1 of 1: pyrroline-5-carboxylate reductase (EC 1.5.1.2). Genes: proC (NCTC12278_00318, A0A2X3XY84)
  L-proline + NAD(+) = (S)-1-pyrroline-5-carboxylate + NADH + 2 H(+) [RHEA:14105]
  L-proline + NADP(+) = (S)-1-pyrroline-5-carboxylate + NADPH + 2 H(+) [RHEA:14109]
